Pathway: Lysosome - Enterobacter huaxiensis
KEGG pathway ehu04142
Organism: Enterobacter huaxiensis (Prokaryotes > Bacteria > Enterobacteria > Enterobacter)
Genes are placed on KEGG's reference pathway by orthology. The organism may not use every step.
Class: Cellular Processes > Transport and catabolism

Genes
* D5067_0020535: family 20 glycosylhydrolase [K12373; EC 3.2.1.52]
* D5067_0006480: N(4)-(beta-N-acetylglucosaminyl)-L-asparaginase [K01444; EC 3.5.1.26]
